# Protein modification > glycosylation > N-linked glycosylation > dolichol-phosphate-linked oligosaccharide precursor assembly > ALG13-ALG14 UDP-N-acetylglucosamine transferase heterodimer

Organism: Quercus lobata
Source: MapMan bin assignment (PLAZA 5.0)

Protein modification > glycosylation > N-linked glycosylation > dolichol-phosphate-linked oligosaccharide precursor assembly > ALG13-ALG14 UDP-N-acetylglucosamine transferase heterodimer > catalytic component ALG13 (3):
- LOC115980069 (glycosyltransferase family protein 28)
- QL07p009230
- QL07p009462

Protein modification > glycosylation > N-linked glycosylation > dolichol-phosphate-linked oligosaccharide precursor assembly > ALG13-ALG14 UDP-N-acetylglucosamine transferase heterodimer > membrane-anchor component ALG14 (3):
- LOC115970508 (UDP-N-acetylglucosamine transferase subunit ALG14-like)
- LOC115954783 (UDP-N-acetylglucosamine transferase subunit ALG14-like)
- QL05p059782

Identifier: 18.1.1.4.2
Parent bin: Protein modification > glycosylation > N-linked glycosylation > dolichol-phosphate-linked oligosaccharide precursor assembly
Child terms with annotated genes: Protein modification > glycosylation > N-linked glycosylation > dolichol-phosphate-linked oligosaccharide precursor assembly > ALG13-ALG14 UDP-N-acetylglucosamine transferase heterodimer > catalytic component ALG13 (3); Protein modification > glycosylation > N-linked glycosylation > dolichol-phosphate-linked oligosaccharide precursor assembly > ALG13-ALG14 UDP-N-acetylglucosamine transferase heterodimer > membrane-anchor component ALG14 (3)
